Pathway: DNA replication - Dictyostelium purpureum (cellular slime mold)
KEGG pathway dpp03030
Organism: Dictyostelium purpureum (cellular slime mold) (Eukaryotes > Protists > Amoebozoa > Dictyostelia)
Projected from a reference pathway through KEGG orthologs, so not all of it need apply to this organism.
Class: Genetic Information Processing > Replication and repair

A complex network of interacting proteins and enzymes is required for DNA replication. Generally, DNA replication follows a multistep enzymatic pathway. At the DNA replication fork, a DNA helicase (DnaB or MCM complex) precedes the DNA synthetic machinery and unwinds the duplex parental DNA in cooperation with the SSB or RPA. On the leading strand, replication occurs continuously in a 5 to 3 direction, whereas on the lagging strand, DNA replication occurs discontinuously by synthesis and joining of short Okazaki fragments. In prokaryotes, the leading strand replication apparatus consists of a DNA polymerase (pol III core), a sliding clamp (beta), and a clamp loader (gamma delta complex). The DNA primase (DnaG) is needed to form RNA primers. Normally, during replication of the lagging-strand DNA template, an RNA primer is removed either by an RNase H or by the 5 to 3 exonuclease activity of DNA pol I, and the DNA ligase joins the Okazaki fragments. In eukaryotes, three DNA polymerases (alpha, delta, and epsilon) have been identified. DNA primase forms a permanent complex with DNA polymerase alpha. PCNA and RFC function as a clamp and a clamp loader. FEN 1 and RNase H1 remove the RNA from the Okazaki fragments and DNA ligase I joins the DNA.

Genes:
DICPUDRAFT_31145: MCM family protein [K02209; EC 5.6.2.3]
DICPUDRAFT_98424: hypothetical protein [K02209; EC 5.6.2.3]
DICPUDRAFT_152234: hypothetical protein [K02210; EC 5.6.2.3]
DICPUDRAFT_152308: hypothetical protein [K02212; EC 5.6.2.3]
DICPUDRAFT_49884: hypothetical protein [K02320; EC 2.7.7.7]
DICPUDRAFT_94903: hypothetical protein [K02324; EC 2.7.7.7]
DICPUDRAFT_77138: hypothetical protein [K02325; EC 2.7.7.7]
DICPUDRAFT_92261: hypothetical protein [K02326; EC 2.7.7.7]
DICPUDRAFT_28208: DNA polymerase delta catalytic subunit [K02327; EC 2.7.7.7]
DICPUDRAFT_158421: hypothetical protein [K02335; EC 2.7.7.7]
DICPUDRAFT_155563: hypothetical protein [K02540; EC 5.6.2.3]
DICPUDRAFT_157902: hypothetical protein [K02541; EC 5.6.2.3]
DICPUDRAFT_156483: hypothetical protein [K02542; EC 5.6.2.3]
DICPUDRAFT_76324: hypothetical protein [K02684; EC 2.7.7.102]
DICPUDRAFT_155311: hypothetical protein [K03506; EC 2.7.7.7]
DICPUDRAFT_31355: hypothetical protein [K04799; EC 3.1.-.-]
DICPUDRAFT_94345: hypothetical protein [K07466]
DICPUDRAFT_26608: hypothetical protein [K10743; EC 3.1.26.4]
DICPUDRAFT_25751: hypothetical protein [K10747; EC 6.5.1.1, 6.5.1.6, 6.5.1.7]
DICPUDRAFT_150434: replication factor C subunit [K10755]
DICPUDRAFT_44017: replication factor C subunit [K10755]
DICPUDRAFT_153140: hypothetical protein [K10756]
DICPUDRAFT_34783: replication factor C subunit [K10756]
